Pathway: D-Amino acid metabolism - Bifidobacterium lemurum
KEGG pathway blem00470
Organism: Bifidobacterium lemurum (Prokaryotes > Bacteria > Actinomycetota > Bifidobacterium)
Genes are placed on KEGG's reference pathway by orthology. The organism may not use every step.
Class: Metabolism > Metabolism of other amino acids

Reactions:
- L-Alanine <=> D-Alanine (R00401, EC 5.1.1.1). Catalysed by alanine racemase: alr (BL8807_07115).
- D-Alanine => D-Alanyl-D-alanine. ATP + 2 D-Alanine <=> ADP + Orthophosphate + D-Alanyl-D-alanine (R01150, EC 6.3.2.4). Catalysed by D-alanine-D-alanine ligase: BL8807_05855.
- D-Glutamate => UDP-N-acetylmuramoyl-L-alanyl-D-glutamate. ATP + UDP-N-acetylmuramoyl-L-alanine + D-Glutamate <=> ADP + Orthophosphate + UDP-N-acetylmuramoyl-L-alanyl-D-glutamate (R02783, EC 6.3.2.9). Catalysed by UDP-N-acetylmuramoylalanine--D-glutamate ligase: murD (BL8807_00265).
- L-Glutamate <=> D-Glutamate (R00260, EC 5.1.1.3). Catalysed by glutamate racemase: BL8807_00675.
- LL-2,6-Diaminoheptanedioate <=> meso-2,6-Diaminoheptanedioate (R02735, EC 5.1.1.7). Catalysed by diaminopimelate epimerase: dapF (BL8807_00670).
- meso-2,6-Diaminoheptanedioate => L-Lysine. meso-2,6-Diaminoheptanedioate <=> L-Lysine + CO2 (R00451, EC 4.1.1.20). Catalysed by diaminopimelate decarboxylase: BL8807_02800.
